Folate biosynthesis - Streptomyces xanthii
KEGG pathway sxn00790
Organism: Streptomyces xanthii (Prokaryotes > Bacteria > Actinomycetota > Streptomyces)
The steps and any description are KEGG's general ones. This genome's genes are matched to them by orthology.
Class: Metabolism > Metabolism of cofactors and vitamins

## Tetrahydrofolate biosynthesis, GTP => THF (module M00126, complete in this genome)
Step 1: GTP => Formamidopyrimidine nucleoside triphosphate. GTP + H2O <=> Formamidopyrimidine nucleoside triphosphate (R00428, EC 3.5.4.16). Catalysed by GTP cyclohydrolase IA: folE (IAG42_19590), folE (IAG42_31245).
Step 2: Formamidopyrimidine nucleoside triphosphate => 2,5-Diaminopyrimidine nucleoside triphosphate. Formamidopyrimidine nucleoside triphosphate + H2O <=> 2,5-Diaminopyrimidine nucleoside triphosphate + Formate (R05046, EC 3.5.4.16). Catalysed by GTP cyclohydrolase IA: folE.
Step 3: 2,5-Diaminopyrimidine nucleoside triphosphate <=> 2,5-Diamino-6-(5'-triphosphoryl-3',4'-trihydroxy-2'-oxopentyl)-amino-4-oxopyrimidine (R05048, EC 3.5.4.16). Catalysed by GTP cyclohydrolase IA: folE.
Step 4: 2,5-Diamino-6-(5'-triphosphoryl-3',4'-trihydroxy-2'-oxopentyl)-amino-4-oxopyrimidine => 7,8-Dihydroneopterin 3'-triphosphate. 7,8-Dihydroneopterin 3'-triphosphate + H2O <=> 2,5-Diamino-6-(5'-triphosphoryl-3',4'-trihydroxy-2'-oxopentyl)-amino-4-oxopyrimidine (R04639, EC 3.5.4.16). Catalysed by GTP cyclohydrolase IA: folE.
Step 5: 7,8-Dihydroneopterin 3'-triphosphate => Dihydroneopterin phosphate. Reaction R04638. No gene is listed for this step.
Step 6: Dihydroneopterin phosphate => 7,8-Dihydroneopterin. Reaction R04621. No gene is listed for this step.
Alternative to steps 5-6: 7,8-Dihydroneopterin 3'-triphosphate => 7,8-Dihydroneopterin. 7,8-Dihydroneopterin 3'-triphosphate + 3 H2O <=> 7,8-Dihydroneopterin + 3 Orthophosphate (R04620, EC 3.1.3.1). Catalysed by alkaline phosphatase D: IAG42_25255, IAG42_26300, IAG42_30625.
Step 7: 7,8-Dihydroneopterin => 6-(Hydroxymethyl)-7,8-dihydropterin. 7,8-Dihydroneopterin <=> Glycolaldehyde + 6-(Hydroxymethyl)-7,8-dihydropterin (R03504, EC 4.1.2.25). Catalysed by 7,8-dihydroneopterin aldolase/epimerase/oxygenase: folB (IAG42_19605).
Step 8: 6-(Hydroxymethyl)-7,8-dihydropterin => 6-Hydroxymethyl-7,8-dihydropterin diphosphate. ATP + 6-(Hydroxymethyl)-7,8-dihydropterin <=> AMP + 6-Hydroxymethyl-7,8-dihydropterin diphosphate (R03503, EC 2.7.6.3). Catalysed by 2-amino-4-hydroxy-6-hydroxymethyldihydropteridine diphosphokinase: folK (IAG42_19600).
Step 9: From the product of step 7: 6-(Hydroxymethyl)-7,8-dihydropterin => Dihydropteroate. 6-(Hydroxymethyl)-7,8-dihydropterin + 4-Aminobenzoate <=> Dihydropteroate + H2O (R03066, EC 2.5.1.15). Catalysed by dihydropteroate synthase: folP (IAG42_19615), folP (IAG42_12075).
Step 10: From the product of step 8: 6-Hydroxymethyl-7,8-dihydropterin diphosphate => Dihydropteroate. 6-Hydroxymethyl-7,8-dihydropterin diphosphate + 4-Aminobenzoate <=> Diphosphate + Dihydropteroate (R03067, EC 2.5.1.15). Catalysed by dihydropteroate synthase: folP.
Step 11: Dihydropteroate => Dihydrofolate. ATP + Dihydropteroate + L-Glutamate <=> ADP + Orthophosphate + Dihydrofolate (R02237, EC 6.3.2.12, 6.3.2.17). Catalysed by dihydrofolate synthase / folylpolyglutamate synthase: IAG42_23615.
Step 12: Dihydrofolate <=> Tetrahydrofolate. Tetrahydrofolate + NAD+ <=> Dihydrofolate + NADH + H+ (R00936, EC 1.5.1.3). Catalysed by dihydrofolate reductase: IAG42_36180. Alternatively: Tetrahydrofolate + NADP+ <=> Dihydrofolate + NADPH + H+ (R00939, EC 1.5.1.3). Catalysed by dihydrofolate reductase: IAG42_36180.

## Molybdenum cofactor biosynthesis, GTP => molybdenum cofactor (module M00880, partly present)
Step 1: GTP => (8S)-3',8-Cyclo-7,8-dihydroguanosine 5'-triphosphate. GTP + S-Adenosyl-L-methionine + Reduced acceptor <=> (8S)-3',8-Cyclo-7,8-dihydroguanosine 5'-triphosphate + 5'-Deoxyadenosine + L-Methionine + Acceptor (R09394, EC 4.1.99.22). Catalysed by GTP 3',8-cyclase: moaA (IAG42_27730).
Step 2: (8S)-3',8-Cyclo-7,8-dihydroguanosine 5'-triphosphate => Precursor Z. (8S)-3',8-Cyclo-7,8-dihydroguanosine 5'-triphosphate + H2O <=> Precursor Z + Diphosphate (R11372, EC 4.6.1.17). Catalysed by cyclic pyranopterin monophosphate synthase: moaC (IAG42_20415).
Step 3: Precursor Z => Molybdopterin. Precursor Z + 2 Thiocarboxy-[sulfur-carrier protein] <=> Molybdopterin + 2 Sulfur-carrier protein (R09395, EC 2.8.1.12). Catalysed by molybdopterin synthase catalytic subunit: IAG42_11780.
Step 4: Molybdopterin => Adenylated molybdopterin. Reaction R09726. No gene is listed for this step.
Step 5: Adenylated molybdopterin => Molybdoenzyme molybdenum cofactor. Adenylated molybdopterin + Molybdate <=> Molybdoenzyme molybdenum cofactor + AMP + H2O (R09735, EC 2.10.1.1). Catalysed by molybdopterin molybdotransferase: IAG42_18105, IAG42_20410.

## Further reactions
GTP => 2,5-Diamino-6-(5-phospho-D-ribosylamino)pyrimidin-4(3H)-one. GTP + 4 H2O <=> Formate + 2,5-Diamino-6-(5-phospho-D-ribosylamino)pyrimidin-4(3H)-one + 2 Orthophosphate (R00425, EC 3.5.4.25). Catalysed by 3,4-dihydroxy 2-butanone 4-phosphate synthase / GTP cyclohydrolase II: IAG42_29875.
7,8-Dihydroneopterin => 7,8-Dihydroxanthopterin. 7,8-Dihydroneopterin + Oxygen <=> 7,8-Dihydroxanthopterin + Formate + Glycolaldehyde (R11037, EC 1.13.11.81). Catalysed by 7,8-dihydroneopterin aldolase/epimerase/oxygenase: folB.
7,8-Dihydroneopterin <=> 7,8-Dihydromonapterin (R11073, EC 5.1.99.8). Catalysed by 7,8-dihydroneopterin aldolase/epimerase/oxygenase: folB.
Dihydrofolate <=> Folate. Dihydrofolate + NAD+ <=> Folate + NADH + H+ (R02235, EC 1.5.1.3). Catalysed by dihydrofolate reductase: IAG42_36180.
Folate => Tetrahydrofolate. Tetrahydrofolate + 2 NAD+ <=> Folate + 2 NADH + 2 H+ (R00937, EC 1.5.1.3). Catalysed by dihydrofolate reductase: IAG42_36180.
Tetrahydrofolate <=> THF-L-glutamate. ATP + Tetrahydrofolate + L-Glutamate <=> ADP + Orthophosphate + THF-L-glutamate (R00942, EC 6.3.2.17). Catalysed by dihydrofolate synthase / folylpolyglutamate synthase: IAG42_23615.
Folate => Tetrahydrofolate. Tetrahydrofolate + 2 NADP+ <=> Folate + 2 NADPH + 2 H+ (R00940, EC 1.5.1.3). Catalysed by dihydrofolate reductase: IAG42_36180.
Dihydrofolate <=> Folate. Dihydrofolate + NADP+ <=> Folate + NADPH + H+ (R02236, EC 1.5.1.3). Catalysed by dihydrofolate reductase: IAG42_36180.
4a-Hydroxytetrahydrobiopterin => Dihydrobiopterin. 4a-Hydroxytetrahydrobiopterin <=> Dihydrobiopterin + H2O (R04734, EC 4.2.1.96). Catalysed by 4a-hydroxytetrahydrobiopterin dehydratase: IAG42_06115.
7,8-Dihydrobiopterin => Tetrahydrobiopterin. Tetrahydrobiopterin + NADP+ <=> 7,8-Dihydrobiopterin + NADPH + H+ (R11765, EC 1.5.1.3). Catalysed by dihydrofolate reductase: IAG42_36180.
Chorismate => 4-Amino-4-deoxychorismate. Chorismate + L-Glutamine <=> 4-Amino-4-deoxychorismate + L-Glutamate (R01716, EC 2.6.1.85). Catalysed by para-aminobenzoate synthetase component II: IAG42_17940; para-aminobenzoate synthetase component I: IAG42_29385; para-aminobenzoate synthetase: pabB (IAG42_36275).
THF-polyglutamate <=> THF-polyglutamate. ATP + THF-polyglutamate(n) + L-Glutamate <=> ADP + Orthophosphate + THF-polyglutamate(n+1) (R04241, EC 6.3.2.17). Catalysed by dihydrofolate synthase / folylpolyglutamate synthase: IAG42_23615.

## Modules complete in this genome
Tetrahydrofolate biosynthesis, GTP => THF (M00126)
